Organism: Lacrimispora algidixylanolytica. Proteins placed by automatic annotation (unreviewed entries).

Sub-pathway: phosphatidylglycerol from CDP-diacylglycerol
Step 1 of 2: CDP-diacylglycerol--glycerol-3-phosphate 1-phosphatidyltransferase (EC 2.7.8.5). Genes: BET01_09825 (A0A419STB5)
  a CDP-1,2-diacyl-sn-glycerol + sn-glycerol 3-phosphate = a 1,2-diacyl-sn-glycero-3-phospho-(1'-sn-glycero-3'-phosphate) + CMP + H(+) [RHEA:12593]

Pathway: phosphatidylglycerol biosynthesis (phospholipid metabolism) in Lacrimispora algidixylanolytica.
